Organism: Methanobacterium lacus. Proteins placed by automatic annotation (unreviewed entries).

Sub-pathway: L-serine from 3-phospho-D-glycerate
Step 1 of 3: phosphoglycerate dehydrogenase (EC 1.1.1.95). Genes: Metbo_0422 (F0T952)
  (2R)-3-phosphoglycerate + NAD(+) = 3-phosphooxypyruvate + NADH + H(+) [RHEA:12641]

Not placed at a step:
Other members. Genes: Metbo_2075 (F0TBV2)

Pathway: L-serine biosynthesis (amino-acid biosynthesis) in Methanobacterium lacus.
